# RNA biosynthesis > organelle machinery > RNA polymerase activities > plastid-encoded RNA polymerase (PEP) complex > regulatory co-factor components > component TAC5

Organism: Cucumis sativus L.
Source: MapMan bin assignment (PLAZA 5.0)

Genes assigned to this bin (1):
- CsaV3_3G011080

Identifier: 15.6.1.2.3.1
Parent bin: RNA biosynthesis > organelle machinery > RNA polymerase activities > plastid-encoded RNA polymerase (PEP) complex > regulatory co-factor components
